# Carbapenem biosynthesis - Acinetobacter zhairuonensis
KEGG pathway azu00332
Organism: Acinetobacter zhairuonensis (Prokaryotes > Bacteria > other Gammaproteobacteria > Acinetobacter)
Derived from the reference map by orthology, which does not show that the pathway is active here.
Only part of this genome's gene assignments is listed here.
Class: Metabolism > Biosynthesis of other secondary metabolites

Carbapenems are broad-spectrum beta-lactam antibiotics, which are often considered as the antibiotics of last resort. A naturally occurring carbapenem, thienamycin, was first discovered in Streptomyces cattleya. This diagram shows how a simple carbapenem, carbapenem-3-carboxylate, is synthesized from malonyl-CoA and pyrroline-5-carboxylate. For structurally complex carbapenems, such as thienamycin, olivanic acid, epi-thienamycin and carbapenems of the OA-6129 group, uncertainty remains about the mechanism and timing for the inversion of the C-5 carbapenam bridgehead, the desaturation of the C-2/C-3 bond and the attachment of the C-2 and C-6 side chains.

Reactions
L-Glutamate => L-Glutamyl 5-phosphate. ATP + L-Glutamate <=> ADP + L-Glutamyl 5-phosphate (R00239, EC 2.7.2.11). Catalysed by glutamate 5-kinase: proB (ACJQW4_10520).
